gibberellin biosynthesis III (early C-13 hydroxylation)

Organism: Linum usitatissimum
Source: FlaxCyc enzyme list, placed on PMN pathways by enzyme name (computationally predicted pathway/genome database)

Reaction steps:
1. gibberellin A12 + a reduced [NADPH-hemoprotein reductase] + dioxygen => gibberellin A53 + an oxidized [NADPH-hemoprotein reductase] + H2O (EC 1.14.14; RXN1F-143)
   enzyme: gibberellin C13 oxidase, encoded by LUS10027480.G, LUS10003360.G, LUS10008423.G
2. gibberellin A53 + 2-oxoglutarate + dioxygen => gibberellin44 (open lactone form) + CO2 + succinate (EC 1.14.11; RXN1F-167)
   enzyme: (gibberellin-53), 2-oxoglutarate:oxygen oxidoreductase, encoded by LUS10006722.G, LUS10036539.G, LUS10015016.G, LUS10004245.G, LUS10006350.G, LUS10027399.G, LUS10041390.G, LUS10031671.G, LUS10038894.G
3. gibberellin44 (open lactone form) + 2-oxoglutarate + dioxygen => H2O + gibberellin A19 + succinate + CO2 (EC 1.14.11.12; RXN1F-168)
   enzyme: (gibberellin-44), 2-oxoglutarate:oxygen oxidoreductase, encoded by LUS10006722.G, LUS10036539.G, LUS10015016.G, LUS10004245.G, LUS10006350.G, LUS10027399.G, LUS10041390.G, LUS10031671.G, LUS10038894.G
4. gibberellin A19 + 2-oxoglutarate + dioxygen => H+ + gibberellin A20 + 2 CO2 + succinate (EC 1.14.11; RXN1F-169)
   enzyme: (gibberellin-19), 2-oxoglutarate:oxygen oxidoreductase, encoded by LUS10006722.G, LUS10036539.G, LUS10015016.G, LUS10004245.G, LUS10006350.G, LUS10027399.G, LUS10041390.G, LUS10031671.G, LUS10038894.G
5. gibberellin A20 + 2-oxoglutarate + dioxygen => gibberellin A1 + succinate + CO2 (EC 1.14.11.15; RXN1F-170)
   no enzyme is linked to this step in the database
6. gibberellin A19 + 2-oxoglutarate + dioxygen => H+ + gibberellin A17 + succinate + CO2 (EC 1.14.11; RXN1F-101)
   no enzyme is linked to this step in the database
   follows step 3
7. H+ + gibberellin44 (open lactone form) + 2-oxoglutarate + dioxygen => gibberellin A38 + succinate + CO2 + H2O (EC 1.14.11; RXN-6524)
   no enzyme is linked to this step in the database
   follows step 2

Genes (12): LUS10027480.G, LUS10003360.G, LUS10008423.G, LUS10006722.G, LUS10036539.G, LUS10015016.G, LUS10004245.G, LUS10006350.G, LUS10027399.G, LUS10041390.G, LUS10031671.G, LUS10038894.G

Identifier: PWY-5035
Pathway class: Gibberellin biosynthesis
Linked pathways: gibberellin A12 -> GA12 biosynthesis
Evidence in the reference record: experimental

Summary (from the reference record of this pathway):
General Information: At the time of this review, 136 fully characterized gibberellins (starting with GA1 [PMID 5638147]) have been identified in more than a hundred vascular plant species, seven bacteria and seven fungi [PMID 11986764]. Of these gibberellins only a few have biological activity. Many of the GAs identified early in the history of the discovery of these hormones are the ones which possess the highest biological activity. These include GA1, GA3, GA4, GA5, GA6 and GA7. GA1 is the most active GA for stem elongation in Zea mays and Pisum sativum, while GA4 is the most active GA in Cucurbitaceae and in Arabidopsis thaliana. GA3 (gibberellic acid), on the other hand, has been identified in more than 40 plants and is the major GA in the fungus Gibberella fujikuroi. GA3 is used commercially to promote seed germination, stem elongation and fruit growth. In Lolium, GA5 and GA6 have been shown to enhance flowering, whilst GA1 and GA4 enhanced stem elongation [PMID 12475622]. Gibberellins are diterpenes which, in higher plants, are synthesized in the plastids from glyceraldehyde-3-phosphate and pyruvate via the isopentenyl diphosphate (IPP). They all have either 19 or 20 carbon units grouped into either four or five ring systems (see C20 skeleton and C19 skeleton, respectively). The fifth ring is a lactone ring. GAs containing a tetracyclic ent-gibberellane structure (C20 skeleton) are called C20-GAs, whereas GAs containing a pentacyclic 20-nor-ent-gibberellane structure (C19 skeleton) are called C19-GAs. C20-GAs do not usually have biological activity but can be metabolized to active C19-GAs (note that not all C19-GAs are bioactive). Gibberellins are believed to be synthesized in young tissues of the shoot and also the developing seed. It is uncertain whether young root tissues also produce gibberellins. There is also some evidence that leaves may be the source of some biosynthesis.Active gibberellins show many physiological effects, each depending on the type of gibberellin present as well as the species of plant. Some of the physiological processes stimulated by gibberellins are: i) stimulation of stem elongation by stimulating cell division and elongation, ii) stimulation of bolting/flowering in response to long days, iii) interruption of seed dormancy in plants requiring stratification or light to induce germination, iv) stimulation of enzyme production (α-amylases) in germinating cereal grains for mobilization of seed reserves, v) induction of maleness in dioecious flowers (sex expression), vi) parthenocarpic (seedless) fruit development, and vii) delay of senescence in leaves and citrus fruits. Certain commercial chemicals which are used to stunt growth do so in part because they block the synthesis of gibberellins. Some of these chemicals are phosphon D, amo-1618, cycocel, ancymidol and paclobutrazol (more inhibitors of GA biosynthesis can be found in ). During active growth, the plant will maintain gibberellin homeostasis by metabolizing most gibberellins by rapid hydroxylation to inactive conjugates. Active gibberellin A3 is degraded much slower which helps to explain the symptoms observed in the disease bakanae caused by the rice pathogen Gibberella fujikuroi. This pathogen produces large amounts of GA3 which it secretes. Inactive conjugates might be stored or translocated via the phloem and xylem before their release (activation) at the proper time and in the proper tissue. This Pathway: GA12, the first true gibberellin is synthesized in plastids (see GA12 biosynthesis). It is then further oxidized in the cytosol to a wide range of gibberellins. Depending on the sequence of hydroxylation at the 3β- and 13-positions, parallel pathways branch from GA12 to the C19-GAs, the number and prevalence of these branch pathways varying from species to species. The presence of the early 13-hydroxylation branch pathway, a pathway originating from GA12 via GA53 and leading to the hydroxylated C19 GA1 has been demonstrated in many species including maize, rice, pea and Arabidopsis thaliana [PMID 10557253, 11117879, 9154988, 7630935]. Enzymes: The reactions of this pathway are catalyzed by 2-oxoglutarate-dependent dioxygenases. The first step of this pathway is performed by a gibberellin 13-hydroxylase which to date has not been identified in any of the plant species studied. This elusive enzyme allows for the conversion of GA12 to GA53. The following enzyme of this pathway, gibberellin 20-oxidase, catalyzes the removal of C-20, thereby forming the C19-skeleton in GA20. This enzyme performs the sequential oxidation of C-20 to the alcohol and aldehyde, followed by the removal of the C atom through formation of the 4, 10-lactone ring. The alcohol intermediate (GA44) must be in its open lactone form (free alcohol) to be catalyzed by the enzyme. It is however extracted from plants in its closed δ-lactone form (GIBBERELLIN-44) which is no longer oxidized by GA20-oxidases. Although it is not certain whether this form occurs naturally in planta or is an artifact of the extraction procedure, it is interesting to note that spinach cell-free extracts contain an enzyme able to catalyze the conversion of the δ-lactone form to its free alcohol form. Additional oxidation reactions leading to the formation of growth-active GAs such as GA1 are performed by gibberellin 3-oxidases which, depending on the species, are varyingly regiospecific.
